CTP biosynthesis via de novo pathway in Gordonia jinghuaiqii

Class: Pyrimidine metabolism. Proteins placed by automatic annotation (unreviewed entries).

Sub-pathway: UDP from UMP (UMPK route)
Step 1 of 1: UMP kinase (EC 2.7.4.22). Genes: pyrH (H1R19_10155, A0A7D7R2G1)
  UMP + ATP = UDP + ADP [RHEA:24400]

Sub-pathway: CTP from UDP
Step 2 of 2: CTP synthase (glutamine hydrolyzing) (EC 6.3.4.2). Genes: pyrG (H1R19_13550, A0A7D7QGA1)
  UTP + L-glutamine + ATP + H2O = CTP + L-glutamate + ADP + phosphate + 2 H(+) [RHEA:26426]
  L-glutamine + H2O = L-glutamate + NH4(+) [RHEA:15889]
  UTP + NH4(+) + ATP = CTP + ADP + phosphate + 2 H(+) [RHEA:16597]
